Organism: Vibrio sinensis. Proteins placed by automatic annotation (unreviewed entries).

Sub-pathway: dimethylallyl diphosphate from (2E)-4-hydroxy-3-methylbutenyl diphosphate
Step 1 of 1: 4-hydroxy-3-methylbut-2-enyl diphosphate reductase (EC 1.17.7.4). Genes: ispH (DZ860_12780, A0A3A6QQ32)
  dimethylallyl diphosphate + 2 oxidized [2Fe-2S]-[ferredoxin] + H2O = (2E)-4-hydroxy-3-methylbut-2-enyl diphosphate + 2 reduced [2Fe-2S]-[ferredoxin] + 2 H(+) [RHEA:24825]
  isopentenyl diphosphate + 2 oxidized [2Fe-2S]-[ferredoxin] + H2O = (2E)-4-hydroxy-3-methylbut-2-enyl diphosphate + 2 reduced [2Fe-2S]-[ferredoxin] + 2 H(+) [RHEA:24488]

Pathway: dimethylallyl diphosphate biosynthesis (isoprenoid biosynthesis) in Vibrio sinensis.
